Organism: Priestia koreensis. Proteins placed by automatic annotation (unreviewed entries).

Sub-pathway: L-kynurenine from L-tryptophan
Step 1 of 2: tryptophan 2,3-dioxygenase (EC 1.13.11.11). Genes: kynA (AMD01_17875, A0A0M0KW04)
  L-tryptophan + O2 = N-formyl-L-kynurenine [RHEA:24536]
Step 2 of 2: arylformamidase (EC 3.5.1.9). Genes: kynB (AMD01_10720, A0A0M0L6L4)
  N-formyl-L-kynurenine + H2O = L-kynurenine + formate + H(+) [RHEA:13009]

Pathway: L-tryptophan degradation via kynurenine pathway (amino-acid degradation) in Priestia koreensis.
